MapMan bin: RNA processing > RNA 3'-end processing > mRNA polyadenylation > Cleavage Factor I (CF-Im) complex
Species: Punica granatum
Database: MapMan bin assignment (PLAZA 5.0)
Identifier: 16.3.1.4
Parent bin: RNA processing > RNA 3'-end processing > mRNA polyadenylation
Child terms with annotated genes: RNA processing > RNA 3'-end processing > mRNA polyadenylation > Cleavage Factor I (CF-Im) complex > component CPFS5/CFIm25 (2); RNA processing > RNA 3'-end processing > mRNA polyadenylation > Cleavage Factor I (CF-Im) complex > component CPFS6/CFIm68 (3)

RNA processing > RNA 3'-end processing > mRNA polyadenylation > Cleavage Factor I (CF-Im) complex > component CPFS5/CFIm25 (2):
- PGR042G1367
- PGR044G1609

RNA processing > RNA 3'-end processing > mRNA polyadenylation > Cleavage Factor I (CF-Im) complex > component CPFS6/CFIm68 (3):
- PGR031G0705
- PGR083G1251
- PGR083G2653
